Cell Envelope Biosynthesis in Lactobacillus nagelii DSM 13675
Subsystem of EMBL GEMs Lactobacillus nagelii DSM 13675, a genome-scale metabolic model of Lactobacillus nagelii DSM 13675. It holds 105 reactions and 34 genes.
The model file names no subsystems; reactions are grouped by the subsystem or pathway that their identifiers have in BiGG, VMH, KEGG or MetaCyc, so a group may be only a fragment of its pathway.

1. 3-oxoacyl-[acyl-carrier-protein] reductase (n-C4:0) (3OAR40), EC 1.1.1.100
   Acetoacetyl-ACP + H+ + Nicotinamide adenine dinucleotide phosphate - reduced ⇌ (3R)-3-Hydroxyacyl-[acyl-carrier protein] + Nicotinamide adenine dinucleotide phosphate  (cytosol)
   Genes: G6O73_RS05505 or fabG or ymfI or G6O73_RS09315

2. 3-hydroxyacyl-[acyl-carrier-protein] dehydratase (n-C4:0) (3HAD40), EC 4.2.1.58
   (3R)-3-Hydroxyacyl-[acyl-carrier protein] → But-2-enoyl-[acyl-carrier protein] + H2O  (cytosol)
   Genes: fabZ

3. Enoyl-[acyl-carrier-protein] reductase (NADH) (n-C4:0) (EAR40x), EC 2.3.1.-
   But-2-enoyl-[acyl-carrier protein] + H+ + Nicotinamide adenine dinucleotide - reduced → Butyryl-ACP (n-C4:0ACP) + Nicotinamide adenine dinucleotide  (cytosol)
   Genes: G6O73_RS11765 or fabI

4. 3-oxoacyl-[acyl-carrier-protein] synthase (n-C6:0) (3OAS60), EC 2.3.1.86
   Butyryl-ACP (n-C4:0ACP) + H+ + Malonyl-[acyl-carrier protein] → 3-Oxohexanoyl-[acyl-carrier protein] + Acyl carrier protein + CO2  (cytosol)
   Genes: fabF or G6O73_RS07135

5. 3-oxoacyl-[acyl-carrier-protein] reductase (n-C6:0) (3OAR60), EC 2.3.1.86
   3-Oxohexanoyl-[acyl-carrier protein] + H+ + Nicotinamide adenine dinucleotide phosphate - reduced ⇌ (R)-3-Hydroxyhexanoyl-[acyl-carrier protein] + Nicotinamide adenine dinucleotide phosphate  (cytosol)
   Genes: G6O73_RS05505 or fabG or ymfI or G6O73_RS09315

6. 3-hydroxyacyl-[acyl-carrier-protein] dehydratase (n-C6:0) (3HAD60), EC 4.2.1.59
   (R)-3-Hydroxyhexanoyl-[acyl-carrier protein] → H2O + Trans-Hex-2-enoyl-[acyl-carrier protein]  (cytosol)
   Genes: fabZ

7. Enoyl-[acyl-carrier-protein] reductase (NADH) (n-C6:0) (EAR60x), EC 2.3.1.-
   H+ + Nicotinamide adenine dinucleotide - reduced + Trans-Hex-2-enoyl-[acyl-carrier protein] → Hexanoyl-ACP (n-C6:0ACP) + Nicotinamide adenine dinucleotide  (cytosol)
   Genes: G6O73_RS11765 or fabI

8. 3-oxoacyl-[acyl-carrier-protein] synthase (n-C8:0) (3OAS80), EC 2.3.1.86
   H+ + Hexanoyl-ACP (n-C6:0ACP) + Malonyl-[acyl-carrier protein] → 3-Oxooctanoyl-[acyl-carrier protein] + Acyl carrier protein + CO2  (cytosol)
   Genes: fabF or G6O73_RS07135

9. 3-oxoacyl-[acyl-carrier-protein] reductase (n-C8:0) (3OAR80), EC 2.3.1.86
   3-Oxooctanoyl-[acyl-carrier protein] + H+ + Nicotinamide adenine dinucleotide phosphate - reduced ⇌ (R)-3-Hydroxyoctanoyl-[acyl-carrier protein] + Nicotinamide adenine dinucleotide phosphate  (cytosol)
   Genes: G6O73_RS05505 or fabG or ymfI or G6O73_RS09315

10. 3-hydroxyacyl-[acyl-carrier-protein] dehydratase (n-C8:0) (3HAD80), EC 4.2.1.59
   (R)-3-Hydroxyoctanoyl-[acyl-carrier protein] → H2O + Trans-Oct-2-enoyl-[acyl-carrier protein]  (cytosol)
   Genes: fabZ

11. Enoyl-[acyl-carrier-protein] reductase (NADH) (n-C8:0) (EAR80x), EC 2.3.1.-
   H+ + Nicotinamide adenine dinucleotide - reduced + Trans-Oct-2-enoyl-[acyl-carrier protein] → Nicotinamide adenine dinucleotide + Octanoyl-ACP (n-C8:0ACP)  (cytosol)
   Genes: G6O73_RS11765 or fabI

12. 3-oxoacyl-[acyl-carrier-protein] synthase (n-C10:0) (3OAS100), EC 2.3.1.86
   H+ + Malonyl-[acyl-carrier protein] + Octanoyl-ACP (n-C8:0ACP) → 3-Oxodecanoyl-[acyl-carrier protein] + Acyl carrier protein + CO2  (cytosol)
   Genes: fabF or G6O73_RS07135

13. 3-oxoacyl-[acyl-carrier-protein] reductase (n-C10:0) (3OAR100), EC 2.3.1.86
   3-Oxodecanoyl-[acyl-carrier protein] + H+ + Nicotinamide adenine dinucleotide phosphate - reduced ⇌ (R)-3-Hydroxydecanoyl-[acyl-carrier protein] + Nicotinamide adenine dinucleotide phosphate  (cytosol)
   Genes: G6O73_RS05505 or fabG or ymfI or G6O73_RS09315

14. 3-hydroxyacyl-[acyl-carrier-protein] dehydratase (n-C10:0) (3HAD100), EC 4.2.1.59
   (R)-3-Hydroxydecanoyl-[acyl-carrier protein] → H2O + Trans-Dec-2-enoyl-[acyl-carrier protein]  (cytosol)
   Genes: fabZ

15. Enoyl-[acyl-carrier-protein] reductase (NADH) (n-C10:0) (EAR100x), EC 2.3.1.-
   H+ + Nicotinamide adenine dinucleotide - reduced + Trans-Dec-2-enoyl-[acyl-carrier protein] → Decanoyl-ACP (n-C10:0ACP) + Nicotinamide adenine dinucleotide  (cytosol)
   Genes: G6O73_RS11765 or fabI

16. 3-oxoacyl-[acyl-carrier-protein] synthase (n-C12:0) (3OAS120), EC 2.3.1.86
   Decanoyl-ACP (n-C10:0ACP) + H+ + Malonyl-[acyl-carrier protein] → 3-Oxododecanoyl-[acyl-carrier protein] + Acyl carrier protein + CO2  (cytosol)
   Genes: fabF or G6O73_RS07135

17. 3-oxoacyl-[acyl-carrier-protein] reductase (n-C12:0) (3OAR120), EC 2.3.1.86
   3-Oxododecanoyl-[acyl-carrier protein] + H+ + Nicotinamide adenine dinucleotide phosphate - reduced ⇌ (R)-3-Hydroxydodecanoyl-[acyl-carrier protein] + Nicotinamide adenine dinucleotide phosphate  (cytosol)
   Genes: G6O73_RS05505 or fabG or ymfI or G6O73_RS09315

18. 3-hydroxyacyl-[acyl-carrier-protein] dehydratase (n-C12:0) (3HAD120), EC 4.2.1.59
   (R)-3-Hydroxydodecanoyl-[acyl-carrier protein] → H2O + Trans-Dodec-2-enoyl-[acyl-carrier protein]  (cytosol)
   Genes: fabZ

19. Enoyl-[acyl-carrier-protein] reductase (NADH) (n-C12:0) (EAR120x), EC 2.3.1.-
   H+ + Nicotinamide adenine dinucleotide - reduced + Trans-Dodec-2-enoyl-[acyl-carrier protein] → Dodecanoyl-ACP (n-C12:0ACP) + Nicotinamide adenine dinucleotide  (cytosol)
   Genes: G6O73_RS11765 or fabI

20. 3-oxoacyl-[acyl-carrier-protein] synthase (n-C14:0) (3OAS140), EC 2.3.1.86
   Dodecanoyl-ACP (n-C12:0ACP) + H+ + Malonyl-[acyl-carrier protein] → 3-Oxotetradecanoyl-[acyl-carrier protein] + Acyl carrier protein + CO2  (cytosol)
   Genes: fabF or G6O73_RS07135

21. 3-oxoacyl-[acyl-carrier-protein] reductase (n-C14:0) (3OAR140), EC 2.3.1.86
   3-Oxotetradecanoyl-[acyl-carrier protein] + H+ + Nicotinamide adenine dinucleotide phosphate - reduced ⇌ (R)-3-Hydroxytetradecanoyl-[acyl-carrier protein] + Nicotinamide adenine dinucleotide phosphate  (cytosol)
   Genes: G6O73_RS05505 or fabG or ymfI or G6O73_RS09315

22. 3-hydroxyacyl-[acyl-carrier-protein] dehydratase (n-C14:0) (3HAD140), EC 4.2.1.59
   (R)-3-Hydroxytetradecanoyl-[acyl-carrier protein] → H2O + Trans-Tetradec-2-enoyl-[acyl-carrier protein]  (cytosol)
   Genes: fabZ

23. Enoyl-[acyl-carrier-protein] reductase (NADH) (n-C14:0) (EAR140x), EC 2.3.1.-
   H+ + Nicotinamide adenine dinucleotide - reduced + Trans-Tetradec-2-enoyl-[acyl-carrier protein] → Myristoyl-ACP (n-C14:0ACP) + Nicotinamide adenine dinucleotide  (cytosol)
   Genes: G6O73_RS11765 or fabI

24. 3-oxoacyl-[acyl-carrier-protein] synthase (n-C16:0) (3OAS160), EC 2.3.1.86
   H+ + Malonyl-[acyl-carrier protein] + Myristoyl-ACP (n-C14:0ACP) → 3-Oxohexadecanoyl-[acyl-carrier protein] + Acyl carrier protein + CO2  (cytosol)
   Genes: fabF or G6O73_RS07135

25. 3-oxoacyl-[acyl-carrier-protein] reductase (n-C16:0) (3OAR160), EC 2.3.1.86
   3-Oxohexadecanoyl-[acyl-carrier protein] + H+ + Nicotinamide adenine dinucleotide phosphate - reduced ⇌ R-3-hydroxypalmitoyl-[acyl-carrier protein] + Nicotinamide adenine dinucleotide phosphate  (cytosol)
   Genes: G6O73_RS05505 or fabG or ymfI or G6O73_RS09315

26. 3-hydroxyacyl-[acyl-carrier-protein] dehydratase (n-C16:0) (3HAD160), EC 4.2.1.59
   R-3-hydroxypalmitoyl-[acyl-carrier protein] → H2O + Trans-Hexadec-2-enoyl-[acyl-carrier protein]  (cytosol)
   Genes: fabZ

27. Enoyl-[acyl-carrier-protein] reductase (NADH) (n-C16:0) (EAR160x), EC 1.3.1.9
   H+ + Nicotinamide adenine dinucleotide - reduced + Trans-Hexadec-2-enoyl-[acyl-carrier protein] → Nicotinamide adenine dinucleotide + Palmitoyl-ACP (n-C16:0ACP)  (cytosol)
   Genes: G6O73_RS11765 or fabI

28. 3-oxoacyl-[acyl-carrier-protein] synthase (n-C18:0) (3OAS180), EC 2.3.1.41
   H+ + Malonyl-[acyl-carrier protein] + Palmitoyl-ACP (n-C16:0ACP) → 3-Oxooctadecanoyl-[acyl-carrier protein] + Acyl carrier protein + CO2  (cytosol)
   Genes: fabF or G6O73_RS07135

29. 3-oxoacyl-[acyl-carrier-protein] reductase (n-C18:0) (3OAR180), EC 1.1.1.100
   3-Oxooctadecanoyl-[acyl-carrier protein] + H+ + Nicotinamide adenine dinucleotide phosphate - reduced ⇌ (R)-3-Hydroxyoctadecanoyl-[acyl-carrier protein] + Nicotinamide adenine dinucleotide phosphate  (cytosol)
   Genes: G6O73_RS05505 or fabG or ymfI or G6O73_RS09315

30. 3-hydroxyacyl-[acyl-carrier-protein] dehydratase (n-C18:0) (3HAD180), EC 4.2.1.61
   (R)-3-Hydroxyoctadecanoyl-[acyl-carrier protein] → H2O + Trans-octadec-2-enoyl-[acyl-carrier protein]  (cytosol)
   Genes: fabZ

31. Enoyl-[acyl-carrier-protein] reductase (NADH) (n-C18:0) (EAR180x), EC 1.3.1.9
   H+ + Nicotinamide adenine dinucleotide - reduced + Trans-octadec-2-enoyl-[acyl-carrier protein] → Nicotinamide adenine dinucleotide + Octadecanoyl-ACP (n-C18:0ACP)  (cytosol)
   Genes: G6O73_RS11765 or fabI

32. Enoyl-[acyl-carrier-protein] reductase (NADPH) (n-C18:0) (EAR180y), EC 1.3.1.10
   H+ + Nicotinamide adenine dinucleotide phosphate - reduced + Trans-octadec-2-enoyl-[acyl-carrier protein] → Nicotinamide adenine dinucleotide phosphate + Octadecanoyl-ACP (n-C18:0ACP)  (cytosol)
   Genes: fabI

33. Acyl-[acyl-carrier-protein] synthetase (n-C14:0) (AACPS1), EC 6.2.1.20
   Acyl carrier protein + ATP + Tetradecanoate (n-C14:0) → AMP + Myristoyl-ACP (n-C14:0ACP) + Diphosphate  (cytosol)

34. Acyl-[acyl-carrier-protein] synthetase  (n-C18:0) (AACPS6), EC 6.2.1.20
   Acyl carrier protein + ATP + Octadecanoate (n-C18:0) → AMP + Octadecanoyl-ACP (n-C18:0ACP) + Diphosphate  (cytosol)

35. Acyl-[acyl-carrier-protein] synthetase  (n-C12:0) (AACPS7), EC 6.2.1.
   Acyl carrier protein + ATP + Dodecanoate (n-C12:0) → AMP + Dodecanoyl-ACP (n-C12:0ACP) + Diphosphate  (cytosol)

36. Acyl-[acyl-carrier-protein] synthetase  (n-C10:0) (AACPS8), EC 6.2.1.20
   Acyl carrier protein + ATP + Decanoate (n-C10:0) → AMP + Decanoyl-ACP (n-C10:0ACP) + Diphosphate  (cytosol)

37. Enoyl-[acyl-carrier-protein] reductase (NADPH) (n-C16:0) (EAR160y), EC 1.3.1.10
   H+ + Nicotinamide adenine dinucleotide phosphate - reduced + Trans-Hexadec-2-enoyl-[acyl-carrier protein] → Nicotinamide adenine dinucleotide phosphate + Palmitoyl-ACP (n-C16:0ACP)  (cytosol)
   Genes: fabI

38. Enoyl-[acyl-carrier-protein] reductase (NADPH) (n-C14:0) (EAR140y), EC 2.3.1.86
   H+ + Nicotinamide adenine dinucleotide phosphate - reduced + Trans-Tetradec-2-enoyl-[acyl-carrier protein] → Myristoyl-ACP (n-C14:0ACP) + Nicotinamide adenine dinucleotide phosphate  (cytosol)
   Genes: fabI

39. Enoyl-[acyl-carrier-protein] reductase (NADPH) (n-C12:0) (EAR120y), EC 2.3.1.86
   H+ + Nicotinamide adenine dinucleotide phosphate - reduced + Trans-Dodec-2-enoyl-[acyl-carrier protein] → Dodecanoyl-ACP (n-C12:0ACP) + Nicotinamide adenine dinucleotide phosphate  (cytosol)
   Genes: fabI

40. Enoyl-[acyl-carrier-protein] reductase (NADPH) (n-C10:0) (EAR100y), EC 2.3.1.86
   H+ + Nicotinamide adenine dinucleotide phosphate - reduced + Trans-Dec-2-enoyl-[acyl-carrier protein] → Decanoyl-ACP (n-C10:0ACP) + Nicotinamide adenine dinucleotide phosphate  (cytosol)
   Genes: fabI

41. Trans-2-decenoyl-ACP isomerase (T2DECAI)
   Trans-Dec-2-enoyl-[acyl-carrier protein] ⇌ Cis-dec-3-enoyl-[acyl-carrier protein] (n-C10:1)  (cytosol)

42. 3-oxoacyl-[acyl-carrier-protein] synthase (n-C12:1) (3OAS121), EC 2.3.1.41
   Cis-dec-3-enoyl-[acyl-carrier protein] (n-C10:1) + H+ + Malonyl-[acyl-carrier protein] → 3-oxo-cis-dodec-5-enoyl-[acyl-carrier protein] + Acyl carrier protein + CO2  (cytosol)
   Genes: fabF or G6O73_RS07135

43. 3-oxoacyl-[acyl-carrier-protein] reductase (n-C12:1) (3OAR121), EC 1.1.1.100
   3-oxo-cis-dodec-5-enoyl-[acyl-carrier protein] + H+ + Nicotinamide adenine dinucleotide phosphate - reduced → (R)-3-hydroxy-cis-dodec-5-enoyl-[acyl-carrier protein] + Nicotinamide adenine dinucleotide phosphate  (cytosol)
   Genes: G6O73_RS05505 or fabG or ymfI or G6O73_RS09315

44. 3-hydroxyacyl-[acyl-carrier-protein] dehydratase (n-C12:1) (3HAD121), EC 4.2.1.61
   (R)-3-hydroxy-cis-dodec-5-enoyl-[acyl-carrier protein] → H2O + Trans-3-cis-5-dodecenoyl-[acyl-carrier protein]  (cytosol)
   Genes: fabZ

45. Enoyl-[acyl-carrier-protein] reductase (NADH) (n-C12:1) (EAR121x), EC 1.3.1.9
   H+ + Nicotinamide adenine dinucleotide - reduced + Trans-3-cis-5-dodecenoyl-[acyl-carrier protein] → Cis-dodec-5-enoyl-[acyl-carrier protein] (n-C12:1) + Nicotinamide adenine dinucleotide  (cytosol)
   Genes: G6O73_RS11765 or fabI

46. 3-oxoacyl-[acyl-carrier-protein] synthase (n-C14:1) (3OAS141), EC 2.3.1.41
   Cis-dodec-5-enoyl-[acyl-carrier protein] (n-C12:1) + H+ + Malonyl-[acyl-carrier protein] → 3-oxo-cis-myristol-7-eoyl-[acyl-carrier protein] + Acyl carrier protein + CO2  (cytosol)
   Genes: fabF or G6O73_RS07135

47. 3-oxoacyl-[acyl-carrier-protein] reductase (n-C14:1) (3OAR141), EC 1.1.1.100
   3-oxo-cis-myristol-7-eoyl-[acyl-carrier protein] + H+ + Nicotinamide adenine dinucleotide phosphate - reduced → (R)-3-hydroxy-cis-myristol-7-eoyl-[acyl-carrier protein] + Nicotinamide adenine dinucleotide phosphate  (cytosol)
   Genes: G6O73_RS05505 or fabG or ymfI or G6O73_RS09315

48. 3-hydroxyacyl-[acyl-carrier-protein] dehydratase (n-C14:1) (3HAD141), EC 4.2.1.61
   (R)-3-hydroxy-cis-myristol-7-eoyl-[acyl-carrier protein] → H2O + Trans-3-cis-7-myristoleoyl-[acyl-carrier protein]  (cytosol)
   Genes: fabZ

49. Enoyl-[acyl-carrier-protein] reductase (NADH) (n-C14:1) (EAR141x), EC 1.3.1.9
   H+ + Nicotinamide adenine dinucleotide - reduced + Trans-3-cis-7-myristoleoyl-[acyl-carrier protein] → Nicotinamide adenine dinucleotide + Cis-tetradec-7-enoyl-[acyl-carrier protein] (n-C14:1)  (cytosol)
   Genes: G6O73_RS11765 or fabI

50. 3-oxoacyl-[acyl-carrier-protein] synthase (n-C16:1) (3OAS161), EC 2.3.1.41
   H+ + Malonyl-[acyl-carrier protein] + Cis-tetradec-7-enoyl-[acyl-carrier protein] (n-C14:1) → 3-oxo-cis-palm-9-eoyl-[acyl-carrier protein] + Acyl carrier protein + CO2  (cytosol)
   Genes: fabF or G6O73_RS07135

51. 3-oxoacyl-[acyl-carrier-protein] reductase (n-C16:1) (3OAR161), EC 1.1.1.100
   3-oxo-cis-palm-9-eoyl-[acyl-carrier protein] + H+ + Nicotinamide adenine dinucleotide phosphate - reduced → (R)-3-hydroxy-cis-palm-9-eoyl-[acyl-carrier protein] + Nicotinamide adenine dinucleotide phosphate  (cytosol)
   Genes: G6O73_RS05505 or fabG or ymfI or G6O73_RS09315

52. 3-hydroxyacyl-[acyl-carrier-protein] dehydratase (n-C16:1) (3HAD161), EC 4.2.1.61
   (R)-3-hydroxy-cis-palm-9-eoyl-[acyl-carrier protein] → H2O + Trans-3-cis-9-palmitoleoyl-[acyl-carrier protein]  (cytosol)
   Genes: fabZ

53. Enoyl-[acyl-carrier-protein] reductase (NADH) (n-C16:1) (EAR161x), EC 1.3.1.9
   H+ + Nicotinamide adenine dinucleotide - reduced + Trans-3-cis-9-palmitoleoyl-[acyl-carrier protein] → Cis-hexadec-9-enoyl-[acyl-carrier protein] (n-C16:1) + Nicotinamide adenine dinucleotide  (cytosol)
   Genes: G6O73_RS11765 or fabI

54. 3-oxoacyl-[acyl-carrier-protein] synthase (n-C18:1) (3OAS181), EC 2.3.1.179
   H+ + Cis-hexadec-9-enoyl-[acyl-carrier protein] (n-C16:1) + Malonyl-[acyl-carrier protein] → 3-oxo-cis-vacc-11-enoyl-[acyl-carrier protein] + Acyl carrier protein + CO2  (cytosol)
   Genes: fabF or G6O73_RS07135

55. 3-oxoacyl-[acyl-carrier-protein] reductase (n-C18:1) (3OAR181), EC 1.1.1.100
   3-oxo-cis-vacc-11-enoyl-[acyl-carrier protein] + H+ + Nicotinamide adenine dinucleotide phosphate - reduced → (R)-3-hydroxy-cis-vacc-11-enoyl-[acyl-carrier protein] + Nicotinamide adenine dinucleotide phosphate  (cytosol)
   Genes: G6O73_RS05505 or fabG or ymfI or G6O73_RS09315

56. 3-hydroxyacyl-[acyl-carrier-protein] dehydratase (n-C18:1) (3HAD181), EC 4.2.1.61
   (R)-3-hydroxy-cis-vacc-11-enoyl-[acyl-carrier protein] → H2O + Trans-3-cis-11-vacceoyl-[acyl-carrier protein]  (cytosol)
   Genes: fabZ

57. Enoyl-[acyl-carrier-protein] reductase (NADH) (n-C18:1) (EAR181x), EC 1.3.1.9
   H+ + Nicotinamide adenine dinucleotide - reduced + Trans-3-cis-11-vacceoyl-[acyl-carrier protein] → Nicotinamide adenine dinucleotide + Cis-octadec-11-enoyl-[acyl-carrier protein] (n-C18:1)  (cytosol)
   Genes: G6O73_RS11765 or fabI

58. Enoyl-[acyl-carrier-protein] reductase (NADPH) (n-C18:1) (EAR181y), EC 1.3.1.10
   H+ + Nicotinamide adenine dinucleotide phosphate - reduced + Trans-3-cis-11-vacceoyl-[acyl-carrier protein] → Nicotinamide adenine dinucleotide phosphate + Cis-octadec-11-enoyl-[acyl-carrier protein] (n-C18:1)  (cytosol)
   Genes: fabI

59. Enoyl-[acyl-carrier-protein] reductase (NADPH) (n-C16:1) (EAR161y), EC 1.3.1.10
   H+ + Nicotinamide adenine dinucleotide phosphate - reduced + Trans-3-cis-9-palmitoleoyl-[acyl-carrier protein] → Cis-hexadec-9-enoyl-[acyl-carrier protein] (n-C16:1) + Nicotinamide adenine dinucleotide phosphate  (cytosol)
   Genes: fabI

60. Fatty-acyl-ACP hydrolase (FA141ACPHi), EC 3.1.2.14
   H2O + Cis-tetradec-7-enoyl-[acyl-carrier protein] (n-C14:1) → Acyl carrier protein + H+ + Tetradecenoate (n-C14:1)  (cytosol)

61. Enoyl-[acyl-carrier-protein] reductase (NADPH) (n-C14:1) (EAR141y), EC 1.3.1.10
   H+ + Nicotinamide adenine dinucleotide phosphate - reduced + Trans-3-cis-7-myristoleoyl-[acyl-carrier protein] → Nicotinamide adenine dinucleotide phosphate + Cis-tetradec-7-enoyl-[acyl-carrier protein] (n-C14:1)  (cytosol)
   Genes: fabI

62. Enoyl-[acyl-carrier-protein] reductase (NADPH) (n-C12:1) (EAR121y), EC 1.3.1.10
   H+ + Nicotinamide adenine dinucleotide phosphate - reduced + Trans-3-cis-5-dodecenoyl-[acyl-carrier protein] → Cis-dodec-5-enoyl-[acyl-carrier protein] (n-C12:1) + Nicotinamide adenine dinucleotide phosphate  (cytosol)
   Genes: fabI

63. Enoyl-[acyl-carrier-protein] reductase (NADPH) (n-C8:0) (EAR80y), EC 2.3.1.86
   H+ + Nicotinamide adenine dinucleotide phosphate - reduced + Trans-Oct-2-enoyl-[acyl-carrier protein] → Nicotinamide adenine dinucleotide phosphate + Octanoyl-ACP (n-C8:0ACP)  (cytosol)
   Genes: fabI

64. Enoyl-[acyl-carrier-protein] reductase (NADPH) (n-C6:0) (EAR60y), EC 2.3.1.86
   H+ + Nicotinamide adenine dinucleotide phosphate - reduced + Trans-Hex-2-enoyl-[acyl-carrier protein] → Hexanoyl-ACP (n-C6:0ACP) + Nicotinamide adenine dinucleotide phosphate  (cytosol)
   Genes: fabI

65. Enoyl-[acyl-carrier-protein] reductase (NADPH) (n-C4:0) (EAR40y), EC 2.3.1.86
   But-2-enoyl-[acyl-carrier protein] + H+ + Nicotinamide adenine dinucleotide phosphate - reduced → Butyryl-ACP (n-C4:0ACP) + Nicotinamide adenine dinucleotide phosphate  (cytosol)
   Genes: fabI

66. D-alanine-D-alanine ligase (reversible) (ALAALAr), EC 6.3.2.4
   2 D-Alanine + ATP ⇌ ADP + D-Alanyl-D-alanine + H+ + Phosphate  (cytosol)
   Genes: G6O73_RS06060

67. UDP-N-acetylmuramoyl-L-alanyl-D-glutamyl-meso-2,6-diaminopimeloyl-D-alanyl-D-alanine synthetase (UGMDDS), EC 6.3.2.10
   D-Alanyl-D-alanine + ATP + UDP-N-acetylmuramoyl-L-alanyl-D-gamma-glutamyl-meso-2,6-diaminopimelate → ADP + H+ + Phosphate + UDP-N-acetylmuramoyl-L-alanyl-D-glutamyl-meso-2,6-diaminopimeloyl-D-alanyl-D-alanine  (cytosol)
   Genes: G6O73_RS08145

68. Phospho-N-acetylmuramoyl-pentapeptide-transferase (meso-2,6-diaminopimelate) (PAPPT3), EC 2.7.8.13
   Undecaprenyl phosphate + UDP-N-acetylmuramoyl-L-alanyl-D-glutamyl-meso-2,6-diaminopimeloyl-D-alanyl-D-alanine → Undecaprenyl-diphospho-N-acetylmuramoyl-L-alanyl-D-glutamyl-meso-2,6-diaminopimeloyl-D-alanyl-D-alanine + UMP  (cytosol)
   Genes: mraY

69. UDP-N-acetylglucosamine-N-acetylmuramyl-(pentapeptide)pyrophosphoryl-undecaprenol N-acetylglucosamine transferase (UAGPT3), EC 2.4.1.227
   UDP-N-acetyl-D-glucosamine + Undecaprenyl-diphospho-N-acetylmuramoyl-L-alanyl-D-glutamyl-meso-2,6-diaminopimeloyl-D-alanyl-D-alanine → H+ + Undecaprenyl-diphospho-N-acetylmuramoyl-(N-acetylglucosamine)-L-ala-D-glu-meso-2,6-diaminopimeloyl-D-ala-D-ala + UDP  (cytosol)
   Genes: murG

70. Fatty-acid-CoA thioesterase (decanoate) (FACOAE100), EC 3.1.2.2
   Decanoyl-CoA (n-C10:0CoA) + H2O → Coenzyme A + Decanoate (n-C10:0) + H+  (cytosol)

71. Fatty-acid-CoA thioesterase (hexanoate) (FACOAE60)
   H2O + Hexanoyl-CoA (n-C6:0CoA) → Coenzyme A + H+ + Hexanoate (n-C6:0)  (cytosol)

72. Fatty-acid-CoA thioesterase (octanoate) (FACOAE80)
   H2O + Octanoyl-CoA (n-C8:0CoA) → Coenzyme A + H+ + Octanoate (n-C8:0)  (cytosol)

73. Fatty-acid-CoA ligase (tetradecenoate transport via vectoral Co-A coupling) (FACOAL141t2pp)
   ATP [cytosol] + Coenzyme A [cytosol] + H+ [periplasm] + Tetradecenoate (n-C14:1) [periplasm] → AMP [cytosol] + H+ [cytosol] + Diphosphate [cytosol] + Tetradecenoyl-CoA (n-C14:1CoA) [cytosol]

74. Fatty-acid-CoA ligase (hexadecenoate transport via vectoral Co-A coupling) (FACOAL161t2pp)
   ATP [cytosol] + Coenzyme A [cytosol] + H+ [periplasm] + Hexadecenoate (n-C16:1) [periplasm] → AMP [cytosol] + H+ [cytosol] + Hexadecenoyl-CoA (n-C16:1CoA) [cytosol] + Diphosphate [cytosol]

75. Fatty-acid-CoA thioesterase (hexadecenoate) (FACOAE161)
   H2O + Hexadecenoyl-CoA (n-C16:1CoA) → Coenzyme A + H+ + Hexadecenoate (n-C16:1)  (cytosol)

76. Glucosamine-1-phosphate N-acetyltransferase (G1PACT), EC 2.3.1.157
   Acetyl-CoA + D-Glucosamine 1-phosphate → N-Acetyl-D-glucosamine 1-phosphate + Coenzyme A + H+  (cytosol)
   Genes: glmU

77. UDP-N-acetylglucosamine diphosphorylase (UAGDP), EC 2.7.7.23
   N-Acetyl-D-glucosamine 1-phosphate + H+ + UTP → Diphosphate + UDP-N-acetyl-D-glucosamine  (cytosol)
   Genes: glmU

78. UDP-N-acetylglucosamine 1-carboxyvinyltransferase (UAGCVT), EC 2.5.1.7
   Phosphoenolpyruvate + UDP-N-acetyl-D-glucosamine → Phosphate + UDP-N-acetyl-3-O-(1-carboxyvinyl)-D-glucosamine  (cytosol)
   Genes: murA or G6O73_RS08195

79. UDP-N-acetylenolpyruvoylglucosamine reductase (UAPGR), EC 1.3.1.98
   H+ + Nicotinamide adenine dinucleotide phosphate - reduced + UDP-N-acetyl-3-O-(1-carboxyvinyl)-D-glucosamine → Nicotinamide adenine dinucleotide phosphate + UDP-N-acetylmuramate  (cytosol)
   Genes: murB

80. UDP-N-acetylmuramoyl-L-alanine synthetase (UAMAS), EC 6.3.2.8
   L-Alanine + ATP + UDP-N-acetylmuramate → ADP + H+ + Phosphate + UDP-N-acetylmuramoyl-L-alanine  (cytosol)
   Genes: murC

81. UDP-N-acetylmuramoyl-L-alanyl-D-glutamate synthetase (UAMAGS), EC 6.3.2.9
   ATP + D-Glutamate + UDP-N-acetylmuramoyl-L-alanine → ADP + H+ + Phosphate + UDP-N-acetylmuramoyl-L-alanyl-D-glutamate  (cytosol)
   Genes: murD

82. UDP-N-acetylmuramoyl-L-alanyl-D-glutamyl-meso-2,6-diaminopimelate synthetase (UAAGDS), EC 6.3.2.13
   Meso-2,6-Diaminoheptanedioate + ATP + UDP-N-acetylmuramoyl-L-alanyl-D-glutamate → ADP + H+ + Phosphate + UDP-N-acetylmuramoyl-L-alanyl-D-gamma-glutamyl-meso-2,6-diaminopimelate  (cytosol)
   Genes: G6O73_RS06240 or G6O73_RS02340

83. Alpha-D-glucose cytidylyltransferase (G1PCTYT), EC 2.7.7.33
   CTP + D-Glucose 1-phosphate + H+ ⇌ Diphosphate + CDP-glucose  (cytosol)

84. CDP glucose 4 6 dehydratase (CDPGLC46DH), EC 4.2.1.45
   CDP-glucose → H2O + CDP-4-dehydro-6-deoxy-D-glucose  (cytosol)

85. CDP 4 dehydro 6 deoxyglucose reductase (CDP4D6DGLCRx)
   H+ + Nicotinamide adenine dinucleotide - reduced + CDP-4-dehydro-6-deoxy-D-glucose → H2O + Nicotinamide adenine dinucleotide + CDP-4-dehydro-3-6-dideoxy-D-glucose  (cytosol)

86. CDP abequose synthase (CDPABEQS)
   H+ + Nicotinamide adenine dinucleotide - reduced + CDP-4-dehydro-3-6-dideoxy-D-glucose → Nicotinamide adenine dinucleotide + CDP-abequose  (cytosol)

87. Glucose-1-phosphate thymidylyltransferase (G1PTT), EC 2.7.7.24
   DTTP + D-Glucose 1-phosphate + H+ → DTDPglucose + Diphosphate  (cytosol)
   Genes: rfbA

88. DTDPglucose 4,6-dehydratase (TDPGDH), EC 4.2.1.46
   DTDPglucose → DTDP-4-dehydro-6-deoxy-D-glucose + H2O  (cytosol)
   Genes: G6O73_RS11860 or rfbB

89. DTDP-4-dehydrorhamnose 3,5-epimerase (TDPDRE), EC 5.1.3.13
   DTDP-4-dehydro-6-deoxy-D-glucose → DTDP-4-dehydro-6-deoxy-L-mannose  (cytosol)
   Genes: rfbC

90. DTDP-4-dehydrorhamnose reductase (TDPDRR), EC 1.1.1.133
   DTDP-4-dehydro-6-deoxy-L-mannose + H+ + Nicotinamide adenine dinucleotide phosphate - reduced → DTDP-L-rhamnose + Nicotinamide adenine dinucleotide phosphate  (cytosol)
   Genes: rfbD

91. UTP-glucose-1-phosphate uridylyltransferase (irreversible) (GALUi), EC 2.7.7.9
   D-Glucose 1-phosphate + H+ + UTP → Diphosphate + UDPglucose  (cytosol)
   Genes: galU

92. Glutamine-fructose-6-phosphate transaminase (GF6PTA), EC 2.6.1.16
   D-Fructose 6-phosphate + L-Glutamine → D-Glucosamine 6-phosphate + L-Glutamate  (cytosol)
   Genes: glmS

93. Phosphoglucosamine mutase (PGAMT), EC 5.4.2.10
   D-Glucosamine 1-phosphate ⇌ D-Glucosamine 6-phosphate  (cytosol)
   Genes: glmM

94. Glutamate racemase (GLUR), EC 5.1.1.3
   D-Glutamate ⇌ L-Glutamate  (cytosol)
   Genes: murI

95. Mannose-1-phosphate guanylyltransferase (GDP) (MAN1PT2), EC 2.7.7.22
   GDP + H+ + D-Mannose 1-phosphate → GDP-D-mannose + Phosphate  (cytosol)

96. Myo-inositol 1-phosphatase (MI1PP), EC 3.1.3.25
   H2O + 1D-myo-Inositol 1-phosphate → Myo-Inositol + Phosphate  (cytosol)
   Genes: G6O73_RS02485

97. Murein polymerizing transglycosylase (MPTGex)
   2 Undecaprenyl-diphospho-N-acetylmuramoyl-(N-acetylglucosamine)-L-ala-D-glu-meso-2,6-diaminopimeloyl-D-ala-D-ala → 2 H+ + Two linked disacharide pentapeptide murein units (uncrosslinked, middle of chain) + 2 Undecaprenyl diphosphate  (extracellular space)
   Genes: G6O73_RS01855

98. Murein crosslinking transpeptidase 1A:(A2pm->D-ala) (periplasm) (MCTP1Aex)
   Two linked disacharide pentapeptide murein units (uncrosslinked, middle of chain) → D-Alanine + Two disacharide linked murein units, pentapeptide crosslinked tetrapeptide (A2pm->D-ala) (middle of chain)  (extracellular space)
   Genes: G6O73_RS01855

99. Murein crosslinking transpeptidase 1B:(A2pm->A2pm) (periplasm) (MCTP1Bex)
   Two linked disacharide pentapeptide murein units (uncrosslinked, middle of chain) → D-Alanyl-D-alanine + Two disacharide linked murein units, pentapeptide corsslinked tripeptide (A2pm->A2pm) (middle of chain)  (extracellular space)
   Genes: G6O73_RS01855

100. Murein polymerizing transglycosylase 2 (three linked units) (MPTG2ex)
   Two linked disacharide pentapeptide murein units (uncrosslinked, middle of chain) + Undecaprenyl-diphospho-N-acetylmuramoyl-(N-acetylglucosamine)-L-ala-D-glu-meso-2,6-diaminopimeloyl-D-ala-D-ala → H+ + Three linked disacharide pentapeptide murein units (uncrosslinked, middle of chain) + Undecaprenyl diphosphate  (extracellular space)
   Genes: G6O73_RS01855

101. Murein crosslinking transpeptidase 1A:(A2pm->D-ala) (periplasm) (MCTP2Aex)
   Three linked disacharide pentapeptide murein units (uncrosslinked, middle of chain) → 2 D-Alanine + Three disacharide linked murein units (pentapeptide crosslinked tetrapeptide (A2pm->D-ala) tetrapeptide corsslinked tetrapeptide (A2pm->D-ala)) (middle of chain)  (extracellular space)
   Genes: G6O73_RS01855

102. Undecaprenyl-diphosphatase (periplasm) (UDCPDPex)
   H2O + Undecaprenyl diphosphate → H+ + Phosphate + Undecaprenyl phosphate  (extracellular space)
   Genes: G6O73_RS10145 or G6O73_RS04015

103. Undecaprenyl phosphate transport (external to cytoplasm) (UDCPPtexi)
   Undecaprenyl phosphate [extracellular space] → Undecaprenyl phosphate [cytosol]

104. O-antigen Acetyl-Transferase (OACT)
   Acetyl-CoA + Undecaprenyl diphosphate galactose-rhamnose-mannose-abequose → Coenzyme A + Undecaprenyl diphosphate galactose-rhamnose-mannose-abequose-acetyl  (cytosol)

105. Undecaprenyl-diphosphatase (UDCPDP)
   H2O + Undecaprenyl diphosphate → H+ + Phosphate + Undecaprenyl phosphate  (cytosol)
   Genes: G6O73_RS10145 or G6O73_RS04015